A KEGG organism pathway
Organism: Triticum dicoccoides (wild emmer wheat) (Eukaryotes > Plants > Monocots > Grass family)
Projected from a reference pathway through KEGG orthologs, so not all of it need apply to this organism.

Reaction sequence 1:
Step 1: Pyruvate + Thiamin diphosphate => 2-(alpha-Hydroxyethyl)thiamine diphosphate. Pyruvate + Thiamin diphosphate <=> 2-(alpha-Hydroxyethyl)thiamine diphosphate + CO2 (R00014, EC 1.2.4.1). Catalysed by pyruvate dehydrogenase E1 component subunit alpha: 119315979, 119322126, 119332248, 119340724, 119352675, 119361681; pyruvate dehydrogenase E1 component subunit beta: 119298912, 119302231, 119303018, 119307206, 119311053, 119311691, 119327841, 119337482.
Step 2: 2-(alpha-Hydroxyethyl)thiamine diphosphate + Enzyme N6-(lipoyl)lysine <=> [Dihydrolipoyllysine-residue acetyltransferase] S-acetyldihydrolipoyllysine + Thiamin diphosphate (R03270, EC 1.2.4.1). Catalysed by pyruvate dehydrogenase E1 component subunit alpha: 119315979, 119322126, 119332248, 119340724, 119352675, 119361681; pyruvate dehydrogenase E1 component subunit beta: 119298912, 119302231, 119303018, 119307206, 119311053, 119311691, 119327841, 119337482.
Step 3: [Dihydrolipoyllysine-residue acetyltransferase] S-acetyldihydrolipoyllysine => Acetyl-CoA + Enzyme N6-(dihydrolipoyl)lysine. Acetyl-CoA + Enzyme N6-(dihydrolipoyl)lysine <=> CoA + [Dihydrolipoyllysine-residue acetyltransferase] S-acetyldihydrolipoyllysine (R02569, EC 2.3.1.12). Catalysed by pyruvate dehydrogenase E2 component (dihydrolipoyllysine-residue acetyltransferase): 119277386, 119300340, 119301534, 119308095, 119309367, 119315461, 119315462, 119315463, 119315464, 119315466, 119322310, 119328744, 119328747, 119336461, 119344164, 119344434, 119344657, 119345976.
Alternative to steps 1-3: Pyruvate => Acetyl-CoA. Pyruvate + CoA + NAD+ <=> Acetyl-CoA + CO2 + NADH + H+ (R00209, EC 1.2.1.104). Catalysed by pyruvate dehydrogenase E1 component subunit alpha: 119315979, 119322126, 119332248, 119340724, 119352675, 119361681; pyruvate dehydrogenase E1 component subunit beta: 119298912, 119302231, 119303018, 119307206, 119311053, 119311691, 119327841, 119337482; dihydrolipoyl dehydrogenase: 119322044, 119327113, 119327734, 119362832, 119366632, 119367246; pyruvate dehydrogenase E2 component (dihydrolipoyllysine-residue acetyltransferase): 119277386, 119300340, 119301534, 119308095, 119309367, 119315461, 119315462, 119315463, 119315464, 119315466, 119322310, 119328744, 119328747, 119336461, 119344164, 119344434, 119344657, 119345976.
Step 4: Enzyme N6-(dihydrolipoyl)lysine <=> Enzyme N6-(lipoyl)lysine. Enzyme N6-(dihydrolipoyl)lysine + NAD+ <=> Enzyme N6-(lipoyl)lysine + NADH + H+ (R07618, EC 1.8.1.4). Catalysed by dihydrolipoyl dehydrogenase: 119322044, 119327113, 119327734, 119362832, 119366632, 119367246.

Reaction sequence 2:
Step 1: Octanoyl-[acp] => [Lipoyl-carrier protein E2]-N6-octanoyl-L-lysine. Octanoyl-[acp] + Lipoyl-carrier protein E2 <=> [Lipoyl-carrier protein E2]-N6-octanoyl-L-lysine + Acyl-carrier protein (R12427, EC 2.3.1.181). Catalysed by lipoyl(octanoyl) transferase: 119275187, 119299213, 119307552.
Step 2: [Lipoyl-carrier protein E2]-N6-octanoyl-L-lysine => Enzyme N6-(dihydrolipoyl)lysine. [Lipoyl-carrier protein E2]-N6-octanoyl-L-lysine + [Fe-S] cluster scaffold protein carrying a [4Fe-4S]2+ cluster + 2 S-Adenosyl-L-methionine + 2 Reduced [2Fe-2S] ferredoxin + 8 H+ <=> Enzyme N6-(dihydrolipoyl)lysine + [Fe-S] cluster scaffold protein + 2 Hydrogen sulfide + 4 Fe2+ + 2 L-Methionine + 2 5'-Deoxyadenosine + 2 Oxidized [2Fe-2S] ferredoxin (R12423, EC 2.8.1.8). Catalysed by lipoyl synthase: 119269132, 119277121, 119286494, 119348952, 119355347, 119364470.
Step 3: From the substrate of step 1: Octanoyl-[acp] => [Glycine cleavage system H]-N6-octanoyl-L-lysine. Octanoyl-[acp] + Glycine cleavage system H <=> [Glycine cleavage system H]-N6-octanoyl-L-lysine + Acyl-carrier protein (R12428, EC 2.3.1.181). Catalysed by lipoyl(octanoyl) transferase: 119275187, 119299213, 119307552.
Step 4: [Glycine cleavage system H]-N6-octanoyl-L-lysine => Dihydrolipoylprotein. [Glycine cleavage system H]-N6-octanoyl-L-lysine + [Fe-S] cluster scaffold protein carrying a [4Fe-4S]2+ cluster + 2 S-Adenosyl-L-methionine + 2 Reduced [2Fe-2S] ferredoxin + 8 H+ <=> Dihydrolipoylprotein + [Fe-S] cluster scaffold protein + 2 Hydrogen sulfide + 4 Fe2+ + 2 L-Methionine + 2 5'-Deoxyadenosine + 2 Oxidized [2Fe-2S] ferredoxin (R12424, EC 2.8.1.8). Catalysed by lipoyl synthase: 119269132, 119277121, 119286494, 119348952, 119355347, 119364470.

Reaction sequence 3:
Step 1: Glycine + Lipoylprotein <=> [Protein]-S8-aminomethyldihydrolipoyllysine + CO2 (R03425, EC 1.4.4.2). Catalysed by glycine cleavage system P protein (glycine dehydrogenase): 119268662, 119276559.
Step 2: [Protein]-S8-aminomethyldihydrolipoyllysine + Tetrahydrofolate <=> Dihydrolipoylprotein + 5,10-Methylenetetrahydrofolate + Ammonia (R04125, EC 2.1.2.10). Catalysed by glycine cleavage system T protein (aminomethyltransferase): 119356526, 119365720.
Step 3: Dihydrolipoylprotein <=> Lipoylprotein. Dihydrolipoylprotein + NAD+ <=> Lipoylprotein + NADH + H+ (R03815, EC 1.8.1.4). Catalysed by dihydrolipoyl dehydrogenase: 119322044, 119327113, 119327734, 119362832, 119366632, 119367246.
Step 4: From the substrate of step 2: Glycine + Tetrahydrofolate => Ammonia + 5,10-Methylenetetrahydrofolate. Glycine + Tetrahydrofolate + NAD+ <=> 5,10-Methylenetetrahydrofolate + Ammonia + CO2 + NADH + H+ (R01221, EC 1.4.1.27). Catalysed by glycine cleavage system P protein (glycine dehydrogenase): 119268662, 119276559; dihydrolipoyl dehydrogenase: 119322044, 119327113, 119327734, 119362832, 119366632, 119367246; glycine cleavage system T protein (aminomethyltransferase): 119356526, 119365720; glycine cleavage system H protein: 119316439, 119317911, 119322819, 119323141.

Further reactions:
Links Enzyme N6-(dihydrolipoyl)lysine + 2-Methylpropanoyl-CoA and [Dihydrolipoyllysine-residue (2-methylpropanoyl)transferase] S-(2-methylpropanoyl)dihydrolipoyllysine. 2-Methylpropanoyl-CoA + Enzyme N6-(dihydrolipoyl)lysine <=> CoA + [Dihydrolipoyllysine-residue (2-methylpropanoyl)transferase] S-(2-methylpropanoyl)dihydrolipoyllysine (R02662, EC 2.3.1.168). Catalysed by 2-oxoisovalerate dehydrogenase E2 component (dihydrolipoyl transacylase): 119353073, 119362147.
Links Enzyme N6-(dihydrolipoyl)lysine + (S)-2-Methylbutanoyl-CoA and [Dihydrolipoyllysine-residue (2-methylpropanoyl)transferase] S-(2-methylbutanoyl)dihydrolipoyllysine. (S)-2-Methylbutanoyl-CoA + Enzyme N6-(dihydrolipoyl)lysine <=> CoA + [Dihydrolipoyllysine-residue (2-methylpropanoyl)transferase] S-(2-methylbutanoyl)dihydrolipoyllysine (R03174, EC 2.3.1.168). Catalysed by 2-oxoisovalerate dehydrogenase E2 component (dihydrolipoyl transacylase): 119353073, 119362147.
Links Enzyme N6-(dihydrolipoyl)lysine + 3-Methylbutanoyl-CoA and [Dihydrolipoyllysine-residue (2-methylpropanoyl)transferase] S-(3-methylbutanoyl)dihydrolipoyllysine. 3-Methylbutanoyl-CoA + Enzyme N6-(dihydrolipoyl)lysine <=> CoA + [Dihydrolipoyllysine-residue (2-methylpropanoyl)transferase] S-(3-methylbutanoyl)dihydrolipoyllysine (R04097, EC 2.3.1.168). Catalysed by 2-oxoisovalerate dehydrogenase E2 component (dihydrolipoyl transacylase): 119353073, 119362147.
2-Oxoglutarate + Thiamin diphosphate => 3-Carboxy-1-hydroxypropyl-ThPP. 2-Oxoglutarate + Thiamin diphosphate <=> 3-Carboxy-1-hydroxypropyl-ThPP + CO2 (R00621, EC 1.2.4.2). Catalysed by 2-oxoglutarate dehydrogenase E1 component: 119353088, 119354973, 119362172, 119364110.
3-Carboxy-1-hydroxypropyl-ThPP + Enzyme N6-(lipoyl)lysine <=> [Dihydrolipoyllysine-residue succinyltransferase] S-succinyldihydrolipoyllysine + Thiamin diphosphate (R03316, EC 1.2.4.2). Catalysed by 2-oxoglutarate dehydrogenase E1 component: 119353088, 119354973, 119362172, 119364110.
Links Thiamin diphosphate + 3-Methyl-2-oxobutanoic acid and 2-Methyl-1-hydroxypropyl-ThPP. 3-Methyl-2-oxobutanoic acid + Thiamin diphosphate <=> 2-Methyl-1-hydroxypropyl-ThPP + CO2 (R07599, EC 1.2.4.4). Catalysed by 2-oxoisovalerate dehydrogenase E1 component subunit alpha: 119295039, 119300771; 2-oxoisovalerate dehydrogenase E1 component subunit beta: 119319478, 119323373.
Links 2-Methyl-1-hydroxypropyl-ThPP + Enzyme N6-(lipoyl)lysine and Thiamin diphosphate + [Dihydrolipoyllysine-residue (2-methylpropanoyl)transferase] S-(2-methylpropanoyl)dihydrolipoyllysine. 2-Methyl-1-hydroxypropyl-ThPP + Enzyme N6-(lipoyl)lysine <=> [Dihydrolipoyllysine-residue (2-methylpropanoyl)transferase] S-(2-methylpropanoyl)dihydrolipoyllysine + Thiamin diphosphate (R07600, EC 1.2.4.4). Catalysed by 2-oxoisovalerate dehydrogenase E1 component subunit alpha: 119295039, 119300771; 2-oxoisovalerate dehydrogenase E1 component subunit beta: 119319478, 119323373.
Links Thiamin diphosphate + 4-Methyl-2-oxopentanoate and 3-Methyl-1-hydroxybutyl-ThPP. 4-Methyl-2-oxopentanoate + Thiamin diphosphate <=> 3-Methyl-1-hydroxybutyl-ThPP + CO2 (R07601, EC 1.2.4.4). Catalysed by 2-oxoisovalerate dehydrogenase E1 component subunit alpha: 119295039, 119300771; 2-oxoisovalerate dehydrogenase E1 component subunit beta: 119319478, 119323373.
Links 3-Methyl-1-hydroxybutyl-ThPP + Enzyme N6-(lipoyl)lysine and Thiamin diphosphate + [Dihydrolipoyllysine-residue (2-methylpropanoyl)transferase] S-(3-methylbutanoyl)dihydrolipoyllysine. 3-Methyl-1-hydroxybutyl-ThPP + Enzyme N6-(lipoyl)lysine <=> [Dihydrolipoyllysine-residue (2-methylpropanoyl)transferase] S-(3-methylbutanoyl)dihydrolipoyllysine + Thiamin diphosphate (R07602, EC 1.2.4.4). Catalysed by 2-oxoisovalerate dehydrogenase E1 component subunit alpha: 119295039, 119300771; 2-oxoisovalerate dehydrogenase E1 component subunit beta: 119319478, 119323373.
Links Thiamin diphosphate + (S)-3-Methyl-2-oxopentanoic acid and 2-Methyl-1-hydroxybutyl-ThPP. (S)-3-Methyl-2-oxopentanoic acid + Thiamin diphosphate <=> 2-Methyl-1-hydroxybutyl-ThPP + CO2 (R07603, EC 1.2.4.4). Catalysed by 2-oxoisovalerate dehydrogenase E1 component subunit alpha: 119295039, 119300771; 2-oxoisovalerate dehydrogenase E1 component subunit beta: 119319478, 119323373.
Links 2-Methyl-1-hydroxybutyl-ThPP + Enzyme N6-(lipoyl)lysine and Thiamin diphosphate + [Dihydrolipoyllysine-residue (2-methylpropanoyl)transferase] S-(2-methylbutanoyl)dihydrolipoyllysine. 2-Methyl-1-hydroxybutyl-ThPP + Enzyme N6-(lipoyl)lysine <=> [Dihydrolipoyllysine-residue (2-methylpropanoyl)transferase] S-(2-methylbutanoyl)dihydrolipoyllysine + Thiamin diphosphate (R07604, EC 1.2.4.4). Catalysed by 2-oxoisovalerate dehydrogenase E1 component subunit alpha: 119295039, 119300771; 2-oxoisovalerate dehydrogenase E1 component subunit beta: 119319478, 119323373.
[Dihydrolipoyllysine-residue succinyltransferase] S-glutaryldihydrolipoyllysine => Enzyme N6-(dihydrolipoyl)lysine + Glutaryl-CoA. Glutaryl-CoA + Enzyme N6-(dihydrolipoyl)lysine <=> CoA + [Dihydrolipoyllysine-residue succinyltransferase] S-glutaryldihydrolipoyllysine (R02571, EC 2.3.1.61). Catalysed by 2-oxoglutarate dehydrogenase E2 component (dihydrolipoamide succinyltransferase): 119286701, 119295037, 119352862, 119361900.
[Dihydrolipoyllysine-residue succinyltransferase] S-succinyldihydrolipoyllysine => Succinyl-CoA + Enzyme N6-(dihydrolipoyl)lysine. Succinyl-CoA + Enzyme N6-(dihydrolipoyl)lysine <=> CoA + [Dihydrolipoyllysine-residue succinyltransferase] S-succinyldihydrolipoyllysine (R02570, EC 2.3.1.61). Catalysed by 2-oxoglutarate dehydrogenase E2 component (dihydrolipoamide succinyltransferase): 119286701, 119295037, 119352862, 119361900.

Compounds on the reference map, across all species:
CO2; Ammonia; Pyruvate; Acetyl-CoA; 2-Oxoglutarate; Glycine; Thiamin diphosphate; Succinyl-CoA; Tetrahydrofolate; 3-Methyl-2-oxobutanoic acid; 5,10-Methylenetetrahydrofolate; 4-Methyl-2-oxopentanoate; 2-Oxoadipate; Glutaryl-CoA; 2-Methylpropanoyl-CoA; (S)-3-Methyl-2-oxopentanoic acid; [Protein]-S8-aminomethyldihydrolipoyllysine; Octanoyl-CoA; Lipoylprotein; Dihydrolipoate; 3-Methylbutanoyl-CoA; Dihydrolipoylprotein; 2-(alpha-Hydroxyethyl)thiamine diphosphate; 3-Carboxy-1-hydroxypropyl-ThPP; Octanoyl-[acp]; [Dihydrolipoyllysine-residue succinyltransferase] S-glutaryldihydrolipoyllysine; Octanoic acid; Enzyme N6-(lipoyl)lysine; Enzyme N6-(dihydrolipoyl)lysine; 3-Methyl-1-hydroxybutyl-ThPP; [Dihydrolipoyllysine-residue (2-methylpropanoyl)transferase] S-(3-methylbutanoyl)dihydrolipoyllysine; 2-Methyl-1-hydroxypropyl-ThPP; [Dihydrolipoyllysine-residue (2-methylpropanoyl)transferase] S-(2-methylpropanoyl)dihydrolipoyllysine; 2-Methyl-1-hydroxybutyl-ThPP; [Dihydrolipoyllysine-residue (2-methylpropanoyl)transferase] S-(2-methylbutanoyl)dihydrolipoyllysine; (S)-2-Methylbutanoyl-CoA; Lipoyl-AMP; (R)-Lipoate; [Dihydrolipoyllysine-residue succinyltransferase] S-succinyldihydrolipoyllysine; [Dihydrolipoyllysine-residue acetyltransferase] S-acetyldihydrolipoyllysine; [Glycine cleavage system H]-N6-octanoyl-L-lysine; [Lipoyl-carrier protein E2]-N6-octanoyl-L-lysine; Dihydrolipoyl-AMP; 4-Carboxy-1-hydroxybutyryl-ThPP

Name of this pathway: Lipoic acid metabolism - Triticum dicoccoides (wild emmer wheat)
KEGG pathway tdc00785
Class: Metabolism > Metabolism of cofactors and vitamins

Modules complete in this genome:
Glycine cleavage system (M00621)
Pyruvate oxidation, pyruvate => acetyl-CoA (M00307)
Lipoic acid biosynthesis, plants and bacteria, octanoyl-ACP => dihydrolipoyl-E2/H (M00881)

Related pathways:
Citrate cycle (TCA cycle); Fatty acid biosynthesis; Glycine, serine and threonine metabolism; Valine, leucine and isoleucine degradation; Lysine degradation; Pyruvate metabolism
